Triacylglycerol biosynthesis in Pontixanthobacter rizhaonensis

Class: Glycerolipid metabolism. Proteins placed by automatic annotation (unreviewed entries).

Member: diacylglycerol O-acyltransferase (EC 2.3.1.20). Genes: HKD42_02565 (A0A848QBN0)
  an acyl-CoA + a 1,2-diacyl-sn-glycerol = a triacyl-sn-glycerol + CoA [RHEA:10868]
